One subsystem of EMBL GEMs Streptococcus ovis DSM 16829, a genome-scale metabolic model of Streptococcus ovis DSM 16829: 5 reactions and 4 genes.
The model file names no subsystems; reactions are grouped by the subsystem or pathway that their identifiers have in BiGG, VMH, KEGG or MetaCyc, so a group may be only a fragment of its pathway.

1. Nicotinate-mononucleotide adenylyltransferase, EC 6.3.5.1
   ATP + Deamino-NAD+ + L-Glutamine + H2O => AMP + L-Glutamate + H+ + NAD+ + Diphosphate  (cytosol)
   Genes: WP_018377706.1

2. Nicotinamide ribonucleotide phosphohydrolase, EC 3.1.3.5
   H2O + NMN => Phosphate + N Ribosylnicotinamide C11H15N2O5  (cytosol)
   Genes: WP_018377110.1

3. Purine nucleoside phosphorylase, EC 2.4.2.1
   Phosphate + N Ribosylnicotinamide C11H15N2O5 <=> H+ + Nicotinamide + Alpha-D-Ribose 1-phosphate  (cytosol)
   Genes: WP_018378220.1 or WP_018378222.1

4. Nicotinate D-ribonucleotide synthase (ATP), EC 2.7.1.173
   ATP + Nicotinate D-ribonucleoside => ADP + H+ + Nicotinate D-ribonucleotide  (cytosol)
   Genes: WP_018377110.1

5. 5'-nucleotidase, EC 3.1.3.5
   H2O + Nicotinate D-ribonucleotide => Phosphate + Nicotinate D-ribonucleoside  (cytosol)
   Genes: WP_018377110.1

Subsystem: NAD Metabolism